One subsystem of AGORA2 Providencia sneebia DSM 19967, a genome-scale metabolic model of Providencia sneebia DSM 19967, version 2.01: 12 reactions and 11 genes.
Reactions are grouped by the subsystem they have in other AGORA2 strains.

- D-Erythrose 4-phosphate + H2O + Phosphoenolpyruvate => 2-Dehydro-3-deoxy-D-arabino-heptonate 7-phosphate + phosphate in the cytoplasm. 3-deoxy-D-arabino-heptulosonate 7-phosphate synthetase (EC 4.1.2.15), encoded by unknown gene and (OO7_RS08220 or OO7_RS05565) and unknown gene.
- 2-Dehydro-3-deoxy-D-arabino-heptonate 7-phosphate => 3-Dehydroquinate + phosphate in the cytoplasm. 3-dehydroquinate synthase (EC 4.2.3.4), encoded by OO7_RS01955.
- 3-Dehydroquinate => 3-Dehydroshikimate + H2O in the cytoplasm. 3-dehydroquinate dehydratase, irreversible (EC 4.2.1.10), encoded by OO7_RS03860.
- 3-Dehydroshikimate + H+ + NADPH <=> NADP+ + Shikimate in the cytoplasm. shikimate dehydrogenase (EC 1.1.1.25), no gene assigned.
- ATP + Shikimate => ADP + H+ + Shikimate 5-phosphate in the cytoplasm. shikimate kinase (EC 2.7.1.71), encoded by OO7_RS01960 or OO7_RS05465.
- Phosphoenolpyruvate + Shikimate 5-phosphate <=> 5-O-(1-Carboxyvinyl)-3-phosphoshikimate + phosphate in the cytoplasm. 3-phosphoshikimate 1-carboxyvinyltransferase (EC 2.5.1.19), encoded by OO7_RS06815.
- 5-O-(1-Carboxyvinyl)-3-phosphoshikimate => chorismate + phosphate in the cytoplasm. chorismate synthase (EC 4.2.3.5), no gene assigned.
- chorismate => Prephenate in the cytoplasm. chorismate mutase (EC 5.4.99.5), no gene assigned.
- L-Arogenate + Oxaloacetate <=> L-aspartate + Prephenate in the cytoplasm. L-arogenate:2-oxoglutarate aminotransferase (EC 2.6.1.57), encoded by OO7_RS15625.
- H+ + Prephenate => CO2 + H2O + keto-phenylpyruvate in the cytoplasm. prephenate dehydratase (EC 4.2.1.51), encoded by OO7_RS05575.
- 2-Oxoglutarate + L-phenylalanine <=> L-glutamate + keto-phenylpyruvate in the cytoplasm. Phenylalanine Transaminase (EC 2.6.1.1, 2.6.1.42, 2.6.1.5, 2.6.1.57, 2.6.1.58, 2.6.1.9), encoded by OO7_RS15625 or (OO7_RS06470 and unknown gene).
- H2O + NAD+ + phenylacetaldehyde => 2 H+ + NADH + phenylacetate in the cytoplasm. Phenylacetaldehyde:NAD+ Oxidoreductase Phenylalanine Metabolism Styrene Degradation (EC 1.2.1.5), encoded by OO7_RS15385.

Genes: OO7_RS08220, OO7_RS05565, OO7_RS01955, OO7_RS03860, OO7_RS15625, OO7_RS06470, OO7_RS05575, OO7_RS06815, OO7_RS01960, OO7_RS05465, OO7_RS15385

Subsystem: Phenylalanine metabolism